One subsystem of EMBL GEMs Alloactinosynnema iranicum IBRC M 10403, a genome-scale metabolic model of Alloactinosynnema iranicum IBRC M 10403: 51 reactions and 35 genes.
The model file names no subsystems; reactions are grouped by the subsystem or pathway that their identifiers have in BiGG, VMH, KEGG or MetaCyc, so a group may be only a fragment of its pathway.

1. Acyl-CoA dehydrogenase (butanoyl-CoA), EC 1.3.99.3
   Butanoyl-CoA + Flavin adenine dinucleotide oxidized <-> Crotonoyl-CoA + Flavin adenine dinucleotide reduced  (cytosol)
   Genes: WP_091447123.1 or WP_091448121.1 or WP_091450130.1 or WP_091450986.1 or WP_091455243.1 or WP_091455246.1

2. 3-hydroxyacyl-CoA dehydratase (3-hydroxybutanoyl-CoA), EC 4.2.1.55
   (S)-3-Hydroxybutanoyl-CoA <-> Crotonoyl-CoA + H2O  (cytosol)
   Genes: WP_091448941.1 or WP_091449116.1 or WP_091449668.1 or WP_091450582.1 or WP_091450800.1 or WP_091453970.1

3. Acyl-CoA dehydrogenase (hexanoyl-CoA), EC 1.3.99.3
   Flavin adenine dinucleotide oxidized + Hexanoyl-CoA (n-C6:0CoA) <-> Flavin adenine dinucleotide reduced + Trans-Hex-2-enoyl-CoA  (cytosol)
   Genes: WP_091447123.1 or WP_091448121.1 or WP_091450130.1 or WP_091450986.1 or WP_091455243.1 or WP_091455246.1

4. 3-hydroxyacyl-CoA dehydratase (3-hydroxyhexanoyl-CoA), EC 4.2.1.74
   (S)-3-Hydroxyhexanoyl-CoA <-> H2O + Trans-Hex-2-enoyl-CoA  (cytosol)
   Genes: WP_091448941.1 or WP_091449116.1 or WP_091449668.1 or WP_091450582.1 or WP_091450800.1 or WP_091453970.1

5. Acyl-CoA dehydrogenase (octanoyl-CoA), EC 1.3.99.3
   Flavin adenine dinucleotide oxidized + Octanoyl-CoA (n-C8:0CoA) <-> Flavin adenine dinucleotide reduced + Trans-Oct-2-enoyl-CoA  (cytosol)
   Genes: WP_091447123.1 or WP_091448121.1 or WP_091450130.1 or WP_091450986.1 or WP_091455243.1 or WP_091455246.1

6. 3-hydroxyacyl-CoA dehydratase (3-hydroxyoctanoyl-CoA), EC 4.2.1.74
   (S)-3-Hydroxyoctanoyl-CoA <-> H2O + Trans-Oct-2-enoyl-CoA  (cytosol)
   Genes: WP_091448941.1 or WP_091449116.1 or WP_091449668.1 or WP_091450582.1 or WP_091450800.1 or WP_091453970.1

7. Acyl-CoA dehydrogenase (dodecanoyl-CoA), EC 1.3.99.3
   Dodecanoyl-CoA (n-C12:0CoA) + Flavin adenine dinucleotide oxidized -> Trans-Dodec-2-enoyl-CoA + Flavin adenine dinucleotide reduced  (cytosol)
   Genes: WP_091447123.1 or WP_091448121.1 or WP_091450130.1 or WP_091450986.1 or WP_091455243.1 or WP_091455246.1

8. 3-hydroxyacyl-CoA dehydratase (3-hydroxydodecanoyl-CoA), EC 4.2.1.74
   (S)-3-Hydroxydodecanoyl-CoA <-> Trans-Dodec-2-enoyl-CoA + H2O  (cytosol)
   Genes: WP_091448941.1 or WP_091449116.1 or WP_091449668.1 or WP_091450582.1 or WP_091450800.1 or WP_091453970.1

9. Acyl-CoA dehydrogenase (tetradecanoyl-CoA), EC 1.3.99.3
   Flavin adenine dinucleotide oxidized + Tetradecanoyl-CoA (n-C14:0CoA) <-> Flavin adenine dinucleotide reduced + Trans-Tetradec-2-enoyl-CoA  (cytosol)
   Genes: WP_091447123.1 or WP_091448121.1 or WP_091450130.1 or WP_091450986.1 or WP_091455243.1 or WP_091455246.1

10. 3-cis-2-trans-enoyl-CoA isomerase, EC 5.3.3.8
   Tetradecenoyl-CoA (n-C14:1CoA) <-> Trans-Tetradec-2-enoyl-CoA  (cytosol)
   Genes: WP_091449116.1 or WP_091449668.1 or WP_091450582.1 or WP_091450800.1 or WP_091453970.1

11. 3-hydroxyacyl-CoA dehydratase (3-hydroxytetradecanoyl-CoA), EC 4.2.1.74
   (S)-3-Hydroxytetradecanoyl-CoA <-> H2O + Trans-Tetradec-2-enoyl-CoA  (cytosol)
   Genes: WP_091448941.1 or WP_091449116.1 or WP_091449668.1 or WP_091450582.1 or WP_091450800.1 or WP_091453970.1

12. Acyl-CoA dehydrogenase (octadecanoyl-CoA)
   Flavin adenine dinucleotide oxidized + Stearoyl-CoA (n-C18:0CoA) <-> Flavin adenine dinucleotide reduced + Trans-Octadec-2-enoyl-CoA  (cytosol)
   Genes: WP_091447123.1 or WP_091448121.1 or WP_091450130.1 or WP_091450986.1 or WP_091455243.1 or WP_091455246.1

13. 3-cis-2-trans-enoyl-CoA isomerase, EC 5.3.3.8
   Octadecenoyl-CoA (n-C18:1CoA) <-> Trans-Octadec-2-enoyl-CoA  (cytosol)
   Genes: WP_091449116.1 or WP_091449668.1 or WP_091450582.1 or WP_091450800.1 or WP_091453970.1

14. 3-hydroxyacyl-CoA dehydratase (3-hydroxyoctadecanoyl-CoA), EC 4.2.1.134
   (S)-3-Hydroxyoctadecanoyl-CoA <-> H2O + Trans-Octadec-2-enoyl-CoA  (cytosol)
   Genes: WP_091448941.1 or WP_091449116.1 or WP_091449668.1 or WP_091450582.1 or WP_091450800.1 or WP_091453970.1

15. 3-cis-2-trans-enoyl-CoA isomerase, EC 5.3.3.8
   Hexadecenoyl-CoA (n-C16:1CoA) <-> Trans-Hexadec-2-enoyl-CoA  (cytosol)
   Genes: WP_091449116.1 or WP_091449668.1 or WP_091450582.1 or WP_091450800.1 or WP_091453970.1

16. Acyl-CoA dehydrogenase (hexadecanoyl-CoA), EC 1.3.99.3
   Flavin adenine dinucleotide oxidized + Palmitoyl-CoA (n-C16:0CoA) <-> Flavin adenine dinucleotide reduced + Trans-Hexadec-2-enoyl-CoA  (cytosol)
   Genes: WP_091447123.1 or WP_091448121.1 or WP_091450130.1 or WP_091450986.1 or WP_091455243.1 or WP_091455246.1

17. 3-hydroxyacyl-CoA dehydratase (3-hydroxyhexadecanoyl-CoA), EC 4.2.1.74
   (S)-3-Hydroxyhexadecanoyl-CoA <-> H2O + Trans-Hexadec-2-enoyl-CoA  (cytosol)
   Genes: WP_091448941.1 or WP_091449116.1 or WP_091449668.1 or WP_091450582.1 or WP_091450800.1 or WP_091453970.1

18. Acetyl-CoA C-acetyltransferase, EC 2.3.1.9
   2 Acetyl-CoA <-> Acetoacetyl-CoA + Coenzyme A  (cytosol)
   Genes: WP_091448361.1 or WP_091448940.1 or WP_091449665.1 or WP_091450108.1 or WP_091450725.1 or WP_091450974.1

19. 3-hydroxyacyl-CoA dehydrogenase (acetoacetyl-CoA), EC 1.1.1.35
   Acetoacetyl-CoA + H+ + Nicotinamide adenine dinucleotide - reduced <-> (S)-3-Hydroxybutanoyl-CoA + Nicotinamide adenine dinucleotide  (cytosol)
   Genes: WP_091448941.1 or WP_091449104.1 or WP_091453003.1

20. 3-hydroxyacyl-CoA dehydrogenase (acetoacetyl-CoA), EC 1.1.1.35
   (S)-3-Hydroxybutanoyl-CoA + Nicotinamide adenine dinucleotide -> Acetoacetyl-CoA + H+ + Nicotinamide adenine dinucleotide - reduced  (cytosol)
   Genes: WP_091448941.1 or WP_091449903.1

21. 3-ketoacyl-CoA thiolase, EC 2.3.1.9
   Acetoacetyl-CoA + Coenzyme A -> 2 Acetyl-CoA  (cytosol)
   Genes: WP_091450108.1 or WP_091450725.1

22. Acetyl-CoA C-acyltransferase (butanoyl-CoA) (r), EC 2.3.1.9
   Acetyl-CoA + Butanoyl-CoA <-> 3-Oxohexanoyl-CoA + Coenzyme A  (cytosol)
   Genes: WP_091448361.1 or WP_091448940.1 or WP_091450108.1 or WP_091450725.1

23. 3-hydroxyacyl-CoA dehydrogenase (3-oxohexanoyl-CoA), EC 1.1.1.35
   3-Oxohexanoyl-CoA + H+ + Nicotinamide adenine dinucleotide - reduced <-> (S)-3-Hydroxyhexanoyl-CoA + Nicotinamide adenine dinucleotide  (cytosol)
   Genes: WP_091448941.1 or WP_091449104.1 or WP_091453003.1

24. 3-hydroxyacyl-CoA dehydrogenase (3-oxohexanoyl-CoA), EC 1.1.1.35
   (S)-3-Hydroxyhexanoyl-CoA + Nicotinamide adenine dinucleotide -> 3-Oxohexanoyl-CoA + H+ + Nicotinamide adenine dinucleotide - reduced  (cytosol)
   Genes: WP_091448941.1 or WP_091449903.1

25. Acetyl-CoA C-acyltransferase (hexanoyl-CoA) (r), EC 2.3.1.9
   Acetyl-CoA + Hexanoyl-CoA (n-C6:0CoA) <-> 3-Oxooctanoyl-CoA + Coenzyme A  (cytosol)
   Genes: WP_091448361.1 or WP_091448940.1 or WP_091450108.1 or WP_091450725.1

26. 3-hydroxyacyl-CoA dehydrogenase (3-oxooctanoyl-CoA), EC 1.1.1.35
   3-Oxooctanoyl-CoA + H+ + Nicotinamide adenine dinucleotide - reduced <-> (S)-3-Hydroxyoctanoyl-CoA + Nicotinamide adenine dinucleotide  (cytosol)
   Genes: WP_091448941.1 or WP_091449104.1 or WP_091453003.1

27. 3-hydroxyacyl-CoA dehydrogenase (3-oxooctanoyl-CoA), EC 1.1.1.35
   (S)-3-Hydroxyoctanoyl-CoA + Nicotinamide adenine dinucleotide -> 3-Oxooctanoyl-CoA + H+ + Nicotinamide adenine dinucleotide - reduced  (cytosol)
   Genes: WP_091448941.1 or WP_091449903.1

28. Acetyl-CoA C-acyltransferase (octanoyl-CoA) (r), EC 2.3.1.9
   Acetyl-CoA + Octanoyl-CoA (n-C8:0CoA) <-> 3-Oxodecanoyl-CoA + Coenzyme A  (cytosol)
   Genes: WP_091448361.1 or WP_091448940.1 or WP_091450108.1 or WP_091450725.1

29. 3-hydroxyacyl-CoA dehydrogenase (3-oxodecanoyl-CoA), EC 1.1.1.35
   3-Oxodecanoyl-CoA + H+ + Nicotinamide adenine dinucleotide - reduced <-> (S)-3-Hydroxydecanoyl-CoA + Nicotinamide adenine dinucleotide  (cytosol)
   Genes: WP_091448941.1 or WP_091449104.1 or WP_091453003.1

30. 3-hydroxyacyl-CoA dehydratase (3-hydroxydecanoyl-CoA), EC 4.2.1.74
   (S)-3-Hydroxydecanoyl-CoA <-> Trans-Dec-2-enoyl-CoA + H2O  (cytosol)
   Genes: WP_091448941.1 or WP_091449116.1 or WP_091449668.1 or WP_091450582.1 or WP_091450800.1 or WP_091453970.1

31. Acyl-CoA dehydrogenase (decanoyl-CoA), EC 1.3.99.3
   Decanoyl-CoA (n-C10:0CoA) + Flavin adenine dinucleotide oxidized <-> Trans-Dec-2-enoyl-CoA + Flavin adenine dinucleotide reduced  (cytosol)
   Genes: WP_091447123.1 or WP_091448121.1 or WP_091450130.1 or WP_091450986.1 or WP_091455243.1 or WP_091455246.1

32. 3-hydroxyacyl-CoA dehydrogenase (3-oxodecanoyl-CoA), EC 1.1.1.35
   (S)-3-Hydroxydecanoyl-CoA + Nicotinamide adenine dinucleotide -> 3-Oxodecanoyl-CoA + H+ + Nicotinamide adenine dinucleotide - reduced  (cytosol)
   Genes: WP_091448941.1 or WP_091449903.1

33. Acetyl-CoA C-acyltransferase (dodecanoyl-CoA) (r), EC 2.3.1.9
   Acetyl-CoA + Dodecanoyl-CoA (n-C12:0CoA) <-> 3-Oxotetradecanoyl-CoA + Coenzyme A  (cytosol)
   Genes: WP_091448361.1 or WP_091448940.1 or WP_091450108.1 or WP_091450725.1

34. 3-hydroxyacyl-CoA dehydrogenase (3-oxotetradecanoyl-CoA), EC 1.1.1.35
   3-Oxotetradecanoyl-CoA + H+ + Nicotinamide adenine dinucleotide - reduced <-> (S)-3-Hydroxytetradecanoyl-CoA + Nicotinamide adenine dinucleotide  (cytosol)
   Genes: WP_091448941.1 or WP_091449104.1 or WP_091453003.1

35. 3-hydroxyacyl-CoA dehydrogenase (3-oxotetradecanoyl-CoA), EC 1.1.1.35
   (S)-3-Hydroxytetradecanoyl-CoA + Nicotinamide adenine dinucleotide -> 3-Oxotetradecanoyl-CoA + H+ + Nicotinamide adenine dinucleotide - reduced  (cytosol)
   Genes: WP_091448941.1 or WP_091449903.1

36. Acetyl-CoA C-acyltransferase (tetradecanoyl-CoA) (r), EC 2.3.1.9
   Acetyl-CoA + Tetradecanoyl-CoA (n-C14:0CoA) <-> 3-Oxohexadecanoyl-CoA + Coenzyme A  (cytosol)
   Genes: WP_091448361.1 or WP_091448940.1 or WP_091450108.1 or WP_091450725.1

37. 3-hydroxyacyl-CoA dehydrogenase (3-oxohexadecanoyl-CoA), EC 1.1.1.35
   3-Oxohexadecanoyl-CoA + H+ + Nicotinamide adenine dinucleotide - reduced <-> (S)-3-Hydroxyhexadecanoyl-CoA + Nicotinamide adenine dinucleotide  (cytosol)
   Genes: WP_091448941.1 or WP_091449104.1 or WP_091453003.1

38. 3-hydroxyacyl-CoA dehydrogenase (3-oxohexadecanoyl-CoA), EC 1.1.1.35
   (S)-3-Hydroxyhexadecanoyl-CoA + Nicotinamide adenine dinucleotide -> 3-Oxohexadecanoyl-CoA + H+ + Nicotinamide adenine dinucleotide - reduced  (cytosol)
   Genes: WP_091448941.1 or WP_091449903.1

39. Acetyl-CoA acyltransferase (hexadecanoyl-CoA), (r)
   3-Oxooctadecanoyl-CoA + Coenzyme A <-> Acetyl-CoA + Palmitoyl-CoA (n-C16:0CoA)  (cytosol)
   Genes: WP_091448361.1 or WP_091448940.1 or WP_091450108.1 or WP_091450725.1

40. Acetyl-CoA carboxylase, EC 6.4.1.2
   Acetyl-CoA + ATP + Bicarbonate -> ADP + H+ + Malonyl-CoA + Phosphate  (cytosol)
   Genes: (WP_091452104.1 and WP_091453237.1) or (WP_091451451.1 and WP_091451904.1 and WP_091453241.1) or (WP_091451904.1 and WP_091451906.1 and WP_091453241.1) or (WP_091451451.1 and WP_091451469.1 and WP_091451904.1 and WP_091453241.1)

41. Malonyl-CoA-ACP transacylase, EC 2.3.1.86
   Acyl carrier protein + Malonyl-CoA <-> Coenzyme A + Malonyl-[acyl-carrier protein]  (cytosol)
   Genes: WP_091449362.1 or WP_091455293.1

42. Beta-ketoacyl-ACP synthase, EC 2.3.1.86
   Acetyl-ACP + H+ + Malonyl-[acyl-carrier protein] -> Acyl carrier protein + Acetoacetyl-ACP + CO2  (cytosol)
   Genes: WP_091451195.1 or WP_091451474.1 or WP_091451920.1

43. Acetyl-CoA ACP transacylase, EC 2.3.1.86
   Acyl carrier protein + Acetyl-CoA <-> Acetyl-ACP + Coenzyme A  (cytosol)
   Genes: WP_091451474.1 or WP_091451920.1

44. Beta-ketoacyl-ACP synthase (2), EC 2.3.1.180
   Acetyl-CoA + H+ + Malonyl-[acyl-carrier protein] -> Acetoacetyl-ACP + CO2 + Coenzyme A  (cytosol)
   Genes: WP_091451474.1 or WP_091451920.1

45. 3-hydroxy-myristoyl-ACP synthesis
   Dodecanoyl-ACP (n-C12:0ACP) + 2 H+ + Malonyl-[acyl-carrier protein] + Nicotinamide adenine dinucleotide phosphate - reduced -> (R)-3-Hydroxytetradecanoyl-[acyl-carrier protein] + Acyl carrier protein + CO2 + Nicotinamide adenine dinucleotide phosphate  (cytosol)
   Genes: WP_091451448.1 and WP_091451474.1

46. Malonyl-ACP decarboxylase, EC 4.1.1.87
   H+ + Malonyl-[acyl-carrier protein] -> Acetyl-ACP + CO2  (cytosol)
   Genes: WP_091451474.1 or WP_091451846.1 or WP_091451920.1

47. Acetyl-CoA C-acyltransferase (decanoyl-CoA) (r), EC 2.3.1.9
   3-Oxododecanoyl-CoA + Coenzyme A -> Acetyl-CoA + Decanoyl-CoA (n-C10:0CoA)  (cytosol)
   Genes: WP_091448361.1 or WP_091448940.1 or WP_091450108.1 or WP_091450725.1

48. 3-hydroxyacyl-CoA dehydrogenase (3-oxododecanoyl-CoA), EC 1.1.1.35
   3-Oxododecanoyl-CoA + H+ + Nicotinamide adenine dinucleotide - reduced <-> (S)-3-Hydroxydodecanoyl-CoA + Nicotinamide adenine dinucleotide  (cytosol)
   Genes: WP_091448941.1 or WP_091449104.1 or WP_091453003.1

49. 3-hydroxyacyl-CoA dehydrogenase (3-oxododecanoyl-CoA), EC 1.1.1.35
   (S)-3-Hydroxydodecanoyl-CoA + Nicotinamide adenine dinucleotide -> 3-Oxododecanoyl-CoA + H+ + Nicotinamide adenine dinucleotide - reduced  (cytosol)
   Genes: WP_091448941.1 or WP_091449903.1

50. 3-hydroxyacyl-CoA dehydrogenase (3-oxooctadecanoyl-CoA), peroxisomal, EC 1.1.1.35
   3-Oxooctadecanoyl-CoA + H+ + Nicotinamide adenine dinucleotide - reduced <-> (S)-3-Hydroxyoctadecanoyl-CoA + Nicotinamide adenine dinucleotide  (cytosol)
   Genes: WP_091448941.1 or WP_091449104.1 or WP_091453003.1

51. 3-hydroxyacyl-CoA dehydrogenase (3-oxooctadecanoyl-CoA), EC 1.1.1.35
   (S)-3-Hydroxyoctadecanoyl-CoA + Nicotinamide adenine dinucleotide -> 3-Oxooctadecanoyl-CoA + H+ + Nicotinamide adenine dinucleotide - reduced  (cytosol)
   Genes: WP_091448941.1

Genes: WP_091448361.1, WP_091448940.1, WP_091449665.1, WP_091450108.1, WP_091450725.1, WP_091450974.1, WP_091452104.1, WP_091453237.1, WP_091451451.1, WP_091451904.1, WP_091453241.1, WP_091451906.1, WP_091451469.1, WP_091447123.1, WP_091448121.1, WP_091450130.1, WP_091450986.1, WP_091455243.1, WP_091455246.1, WP_091451474.1, WP_091451920.1, WP_091449116.1, WP_091449668.1, WP_091450582.1, WP_091450800.1, WP_091453970.1, WP_091448941.1, WP_091449104.1, WP_091453003.1, WP_091449903.1, WP_091451195.1, WP_091451448.1, WP_091451846.1, WP_091449362.1, WP_091455293.1

Subsystem: Membrane Lipid Metabolism